A KEGG organism pathway
Organism: Myotis myotis (greater mouse-eared bat) (Eukaryotes > Animals > Mammals > Chiroptera)
Derived from the reference map by orthology, which does not show that the pathway is active here.

## Interactions and regulation (reference wiring, genes placed by orthology)
* 118673542 [FCGR3] activates SYK.
* SYK activates MAP3K7.
* MAP3K7 activates MAP2K1/MAP2K2 by phosphorylation.
* MAP2K1/MAP2K2 activates MAPK3/MAPK1 by phosphorylation.
* MAPK3/MAPK1 indirectly activates the complex of CYBB + 118674356 [CYBA] + NCF1 + NCF2 + RAC1/RAC2 + NCF4.
* The complex of CYBB + 118674356 [CYBA] + NCF1 + NCF2 + RAC1/RAC2 + NCF4 activates Hydrogen peroxide/Superoxide.
* Hydrogen peroxide/Superoxide indirectly activates ELANE.
* ELANE changes state to ELANE.
* RAF1 activates MAP2K1/MAP2K2 by phosphorylation.
* TLR7/TLR8 indirectly activates the complex of CYBB + 118674356 [CYBA] + NCF1 + NCF2 + RAC1/RAC2 + NCF4.
* 12-O-Tetradecanoylphorbol 13-acetate indirectly activates PRKCA/PRKCB/PRKCG.
* PRKCA/PRKCB/PRKCG activates ATG7.
* PRKCA/PRKCB/PRKCG indirectly activates the complex of CYBB + 118674356 [CYBA] + NCF1 + NCF2 + RAC1/RAC2 + NCF4.
* SRC activates FCGR1A, 118673376 [FCGR2A], ITGB2, ITGAL/ITGB2, CLEC7A, CR1 and C5AR1.
* 118673376 [FCGR2A] binds SYK.
* SYK activates PLCB2 group (PLCB2, PLCB1, PLCB4, PLCB3, PLCG1, PLCG2) and PIK3CB group (PIK3CB, PIK3CA, PIK3CD, PIK3R1, PIK3R2, 118675217 [PIK3R1_2_3]).
* SYK indirectly activates MAPK3/MAPK1.
* PLCB2 group activates Diacylglycerol and D-myo-Inositol 1,4,5-trisphosphate.
* Diacylglycerol activates PRKCA/PRKCB/PRKCG.
* PIK3CB group activates Phosphatidylinositol-3,4,5-trisphosphate.
* Phosphatidylinositol-3,4,5-trisphosphate activates AKT1/AKT2/AKT3 and NFKB1/RELA.
* AKT1/AKT2/AKT3 indirectly activates MTOR.
* MTOR indirectly activates ATG7.
* CLEC7A binds SYK.
* ITGAL/ITGB2 binds SYK.
* ITGB2 binds SYK.
* C5AR1 binds SYK.
* C5AR1 indirectly activates Calcium cation.
* Calcium cation indirectly activates PADI4.
* PADI4 changes state to PADI4.
* CR1 binds SYK.
* CR1 indirectly activates Calcium cation.
* VDAC1 group (VDAC1, VDAC2, VDAC3, SLC25A4, SLC25A5, SLC25A6, SLC25A31, PPIF, 118650249 [SLC25A4S], 118652084 [SLC25A4S], 118665676 [SLC25A4S]) indirectly activates Hydrogen peroxide/Superoxide.
* MPO changes state to MPO.
* beta-D-Glucan activates ITGB2 and ITGAL/ITGB2.
* beta-D-Glucan activates CLEC7A.
* Mannan activates ITGB2 and ITGAL/ITGB2.
* Formylmethionyl-leucyl-phenylalanine methyl ester activates 118649254 [FPRL] group (118649254 [FPRL], 118649255 [FPRL], 118649303 [FPRL], 118649305 [FPRL]).
* 118649254 [FPRL] group indirectly activates PLCB2 group and PIK3CB group.
* C3 activates CR1.
* C5 activates C5AR1.
* Lipopolysaccharide activates TLR2 and TLR4.
* TLR4 indirectly activates MAPK11/MAPK13/MAPK14.
* TLR2 indirectly activates MAPK3/MAPK1.
* The complex of ITGA2B + ITGB3 binds FGA/FGB/FGG.
* FGA/FGB/FGG binds ITGB2.
* HMGB1 activates TLR2 and TLR4.
* VWF binds ITGB2.
* 118664119 [CASP4]/118664385 [CASP4]/118664387 [CASP4] activates GSDMD.
* SELP activates SELPLG.
* HMGB1 activates AGER.

## Genes
* PIK3CB (118668125): phosphatidylinositol 4,5-bisphosphate 3-kinase catalytic subunit beta isoform isoform X1 [K00922; EC 2.7.1.153]
* PIK3CA (118675045): phosphatidylinositol 4,5-bisphosphate 3-kinase catalytic subunit alpha isoform isoform X1 [K00922; EC 2.7.1.153]
* PIK3CD (118677590): phosphatidylinositol 4,5-bisphosphate 3-kinase catalytic subunit delta isoform isoform X1 [K00922; EC 2.7.1.153]
* PLCG1 (118662889): 1-phosphatidylinositol 4,5-bisphosphate phosphodiesterase gamma-1 isoform X1 [K01116; EC 3.1.4.11]
* 118663919: cathepsin G-like [K01319; EC 3.4.21.20]
* ELANE (118658984): neutrophil elastase [K01327; EC 3.4.21.37]
* NFKB1 (118671867): nuclear factor NF-kappa-B p105 subunit isoform X1 [K02580]
* PIK3R1 (118656203): phosphatidylinositol 3-kinase regulatory subunit alpha isoform X1 [K02649]
* PIK3R2 (118657573): phosphatidylinositol 3-kinase regulatory subunit beta isoform X1 [K02649]
* 118675217: phosphatidylinositol 3-kinase regulatory subunit gamma isoform X1 [K02649]
* PRKCA (118671569): protein kinase C alpha type isoform X1 [K02677; EC 2.7.11.13]
* VWF (118650211): von Willebrand factor [K03900]
* FGA (118658458): fibrinogen alpha chain [K03903]
* FGB (118659125): fibrinogen beta chain [K03904]
* FGG (118659087): fibrinogen gamma chain isoform X1 [K03905]
* C3 (118658864): LOW QUALITY PROTEIN: complement C3 [K03990]
* C5 (118667117): complement C5 isoform X1 [K03994]
* C5AR1 (118652814): C5a anaphylatoxin chemotactic receptor 1 [K04010]
* CR1 (118673246): complement receptor type 1 [K04011]
* 118649254: N-formyl peptide receptor 2-like [K04173]
* 118649255: N-formyl peptide receptor 2-like [K04173]
* 118649303: N-formyl peptide receptor 2-like [K04173]
* 118649305: N-formyl peptide receptor 2-like [K04173]
* RAF1 (118668076): RAF proto-oncogene serine/threonine-protein kinase isoform X1 [K04366; EC 2.7.11.1]
* MAP2K1 (118654213): dual specificity mitogen-activated protein kinase kinase 1 isoform X1 [K04368; EC 2.7.12.2]
* MAP2K2 (118657986): dual specificity mitogen-activated protein kinase kinase 2 isoform X1 [K04369; EC 2.7.12.2]
* MAPK3 (118656605): mitogen-activated protein kinase 3 [K04371; EC 2.7.11.24]
* MAPK1 (118678650): mitogen-activated protein kinase 1 isoform X1 [K04371; EC 2.7.11.24]
* RAC1 (118657696): ras-related C3 botulinum toxin substrate 1 isoform X1 [K04392]
* 118664119: caspase-1-like [K04394; EC 3.4.22.57, 3.4.22.64]
* 118664385: caspase-1-like isoform X1 [K04394; EC 3.4.22.57, 3.4.22.64]
* 118664387: caspase-13-like isoform X1 [K04394; EC 3.4.22.57, 3.4.22.64]
* MAP3K7 (118659996): mitogen-activated protein kinase kinase kinase 7 isoform X1 [K04427; EC 2.7.11.25]
* MAPK11 (118657384): mitogen-activated protein kinase 11 isoform X1 [K04441; EC 2.7.11.24]
* MAPK13 (118660246): mitogen-activated protein kinase 13 [K04441; EC 2.7.11.24]
* MAPK14 (118660247): mitogen-activated protein kinase 14 isoform X1 [K04441; EC 2.7.11.24]
* AKT1 (118655031): RAC-alpha serine/threonine-protein kinase isoform X1 [K04456; EC 2.7.11.1]
* AKT2 (118674834): RAC-beta serine/threonine-protein kinase [K04456; EC 2.7.11.1]
* AKT3 (118678909): RAC-gamma serine/threonine-protein kinase isoform X1 [K04456; EC 2.7.11.1]
* RELA (118665292): transcription factor p65 [K04735]
* 118650048: chloride channel 3/4/5 [K05012]
* CLCN5 (118653852): chloride channel 3/4/5 [K05012]
* CLCN4 (118654170): chloride channel 3/4/5 [K05012]
* CLCN3 (118658117): chloride channel 3/4/5 [K05012]
* TLR7 (118654568): toll-like receptor 7 [K05404]
* ACTB (118659361): actin, cytoplasmic 1 [K05692]
* ACTG1 (118671408): actin, cytoplasmic 2 [K05692]
* 118674776: LOW QUALITY PROTEIN: actin-like [K05692]
* SRC (118662917): proto-oncogene tyrosine-protein kinase Src isoform X1 [K05704; EC 2.7.10.2]
* ITGAL (118656453): integrin alpha-L isoform X1 [K05718]
* SYK (118652511): tyrosine-protein kinase SYK [K05855; EC 2.7.10.2]
* PLCB2 (118649794): 1-phosphatidylinositol 4,5-bisphosphate phosphodiesterase beta-2 isoform X1 [K05858; EC 3.1.4.11]
* PLCB1 (118663015): 1-phosphatidylinositol 4,5-bisphosphate phosphodiesterase beta-1 isoform X1 [K05858; EC 3.1.4.11]
* PLCB4 (118663147): 1-phosphatidylinositol 4,5-bisphosphate phosphodiesterase beta-4 isoform X1 [K05858; EC 3.1.4.11]
* PLCB3 (118665361): 1-phosphatidylinositol 4,5-bisphosphate phosphodiesterase beta-3 [K05858; EC 3.1.4.11]
* PLCG2 (118674206): 1-phosphatidylinositol 4,5-bisphosphate phosphodiesterase gamma-2 isoform X1 [K05859; EC 3.1.4.11]
* VDAC1 (118658112): voltage-dependent anion-selective channel protein 1 [K05862]
* 118650249: solute carrier family 25 (mitochondrial adenine nucleotide translocator), member 4/5/6/31 [K05863]
* SLC25A4 (118651243): ADP/ATP translocase 1 [K05863]
* 118652084: solute carrier family 25 (mitochondrial adenine nucleotide translocator), member 4/5/6/31 [K05863]
* SLC25A5 (118654152): ADP/ATP translocase 2 [K05863]
* SLC25A6 (118657293): ADP/ATP translocase 3 [K05863]
* SLC25A31 (118659237): ADP/ATP translocase 4 [K05863]
* 118665676: solute carrier family 25 (mitochondrial adenine nucleotide translocator), member 4/5/6/31 [K05863]
* HDAC2 (118660079): histone deacetylase 2 isoform X1 [K06067; EC 3.5.1.98]
* 118664991: histone deacetylase 2-like [K06067; EC 3.5.1.98]
* 118665982: LOW QUALITY PROTEIN: histone deacetylase 1-like [K06067; EC 3.5.1.98]
* HDAC1 (118676336): histone deacetylase 1 isoform X1 [K06067; EC 3.5.1.98]
* GP1BA (118672445): platelet glycoprotein Ib alpha chain [K06261]
* 118673542: low affinity immunoglobulin gamma Fc region receptor III-B-like isoform X1 [K06463]
* ITGB2 (118676535): integrin beta-2 isoform X1 [K06464]
* 118673376: low affinity immunoglobulin gamma Fc region receptor III-like isoform X1 [K06472]
* ITGA2B (118671403): integrin alpha-IIb isoform X1 [K06476]
* ITGB3 (118671715): integrin beta-3 isoform X1 [K06493]
* SELP (118673466): P-selectin isoform X1 [K06496]
* FCGR1A (118673015): high affinity immunoglobulin gamma Fc receptor I [K06498]
* SELPLG (118678485): P-selectin glycoprotein ligand 1 [K06544]
* MTOR (118675322): serine/threonine-protein kinase mTOR isoform X1 [K07203; EC 2.7.11.1]
* RAC2 (118651367): ras-related C3 botulinum toxin substrate 2 [K07860]
* 118674356: cytochrome b-245 light chain isoform X1 [K08009]
* NCF2 (118673121): neutrophil cytosol factor 2 [K08010]
* NCF1 (118656018): neutrophil cytosol factor 1 [K08011]
* NCF4 (118651703): neutrophil cytosol factor 4 [K08012]
* ATG7 (118668066): ubiquitin-like modifier-activating enzyme ATG7 isoform X1 [K08337]
* PPIF (118670193): peptidyl-prolyl cis-trans isomerase F, mitochondrial [K09565; EC 5.2.1.8]
* AQP9 (118652754): aquaporin-9 [K09877]
* CLEC7A (118651802): C-type lectin domain family 7 member A isoform X1 [K10074]
* TLR2 (118658736): toll-like receptor 2 [K10159]
* TLR4 (118667106): toll-like receptor 4 [K10160]
* TLR8 (118654527): toll-like receptor 8 [K10170]
* MPO (118671763): myeloperoxidase [K10789; EC 1.11.2.2]
* HMGB1 (118650253): high mobility group protein B1 [K10802]
* 118649496: histone H2A.J [K11251]
* 118653903: histone H2A-Bbd type 2/3 [K11251]
* 118654339: histone H2A-Bbd type 2/3-like [K11251]
* 118654498: histone H2A-Bbd type 2/3-like [K11251]
* 118659019: histone H2A.Z-like [K11251]
* 118659140: core histone macro-H2A.1 isoform X1 [K11251]
* 118664201: histone H2AX [K11251]
* 118665874: histone H2A.V [K11251]
* 118670095: core histone macro-H2A.2 isoform X1 [K11251]
* 118671814: histone H2A.Z [K11251]
* 118673030: histone H2AX-like [K11251]
* 118673404: histone H2A type 2-A [K11251]
* 118673405: histone H2A type 2-A [K11251]
* 118673406: histone H2A type 2-B [K11251]
* 118673407: histone H2A type 2-C [K11251]
* 118673427: histone H2A.J-like [K11251]
* 118673698: histone H2A type 1 [K11251]
* 118673700: histone H2A type 1-D [K11251]
* 118673701: histone H2A type 1 [K11251]
* 118673702: histone H2A type 1 [K11251]
* 118673704: histone H2A type 1 [K11251]
* 118673723: histone H2A type 1 [K11251]
* 118673724: histone H2A type 1 [K11251]
* 118673725: histone H2A type 1 [K11251]
* 118673726: histone H2A type 1 [K11251]
* 118673727: histone H2A type 1-H [K11251]
* 118673729: histone H2A type 1-H-like [K11251]
* 118657046: histone H2B subacrosomal variant-like [K11252]
* 118673017: histone H2B type 2-F-like [K11252]
* 118673140: histone H2B type 1-A [K11252]
* 118673408: histone H2B type 2-E [K11252]
* 118673409: histone H2B type 2-E [K11252]
* 118673410: histone H2B type 2-E [K11252]
* 118673428: histone H2B type 1-A-like [K11252]
* 118673697: histone H2B type 1-C/E/F/G/I-like [K11252]
* 118673705: histone H2B type 1-C/E/F/G/I [K11252]
* 118673706: histone H2B type 1-C/E/F/G/I [K11252]
* 118673707: histone H2B type 1-C/E/F/G/I [K11252]
* 118673708: histone H2B type 1-B [K11252]
* 118673709: histone H2B type 1-C/E/F/G/I [K11252]
* 118673730: histone H2B type 1-C/E/F/G/I [K11252]
* 118673731: histone H2B type 1-C/E/F/G/I [K11252]
* 118673732: histone H2B type 1-C/E/F/G/I [K11252]
* 118673733: histone H2B type 1-C/E/F/G/I [K11252]
* 118673734: histone H2B type 1-C/E/F/G/I [K11252]
* 118673735: histone H2B type 1-C/E/F/G/I [K11252]
* 118653506: histone H3.3-like [K11253]
* 118654109: histone H3.1-like [K11253]
* 118658673: histone H3.3A-like [K11253]
* 118671147: histone H3.3A [K11253]
* 118673328: uncharacterized protein LOC118673328 [K11253]
* 118673331: uncharacterized protein LOC118673331 [K11253]
* 118673694: histone H3.1 [K11253]
* 118673695: histone H3.1 [K11253]
* 118673696: histone H3.1 [K11253]
* 118673713: uncharacterized protein LOC118673713 [K11253]
* 118673722: histone H3.1 [K11253]
* 118674435: histone H3.3A-like [K11253]
* 118678782: histone H3.3-like [K11253]
* 118678791: histone H3.3A [K11253]
* 118673016: histone H4 [K11254]
* 118673327: histone H4 [K11254]
* 118673411: histone H4 [K11254]
* 118673710: histone H4 [K11254]
* 118673712: histone H4 [K11254]
* 118673736: histone H4 [K11254]
* 118673737: histone H4 [K11254]
* 118673738: histone H4 [K11254]
* HAT1 (118661724): histone acetyltransferase type B catalytic subunit [K11303; EC 2.3.1.48]
* HDAC3 (118657910): histone deacetylase 3 isoform X1 [K11404; EC 3.5.1.98]
* HDAC8 (118653809): histone deacetylase 8 isoform X1 [K11405; EC 3.5.1.98]
* 118663101: histone deacetylase 8 [K11405; EC 3.5.1.98]
* HDAC4 (118661614): histone deacetylase 4 isoform X1 [K11406; EC 3.5.1.98]
* HDAC5 (118671423): histone deacetylase 5 isoform X1 [K11406; EC 3.5.1.98]
* HDAC6 (118654215): histone deacetylase 6 isoform X1 [K11407; EC 3.5.1.98]
* HDAC7 (118649542): histone deacetylase 7 isoform X1 [K11408; EC 3.5.1.98]
* HDAC9 (118666152): histone deacetylase 9 isoform X1 [K11409; EC 3.5.1.98]
* HDAC11 (118676434): histone deacetylase 11 isoform X1 [K11418; EC 3.5.1.98]
* CAMP (118668521): cathelicidin antimicrobial peptide [K13916]
* VDAC2 (118670177): voltage-dependent anion-selective channel protein 2 isoform X1 [K15040]
* VDAC3 (118650915): voltage-dependent anion-selective channel protein 3 isoform X1 [K15041]
* 118657397: polyamine deacetylase HDAC10 isoform X1 [K18671; EC 3.5.1.98]
* PRKCB (118655815): protein kinase C beta type isoform X1 [K19662; EC 2.7.11.13]
* PRKCG (118660957): protein kinase C gamma type [K19663; EC 2.7.11.13]
* AGER (118679606): advanced glycosylation end product-specific receptor [K19722]
* GSDMD (118653172): gasdermin-D [K20917]
* CYBB (118653335): cytochrome b-245 heavy chain [K21421; EC 1.-.-.-]
* AZU1 (118658516): LOW QUALITY PROTEIN: azurocidin [K24665]
* PADI4 (118676740): protein-arginine deiminase type-4 isoform X1 [K24669; EC 3.5.3.15]

The pathway described above: Neutrophil extracellular trap formation - Myotis myotis (greater mouse-eared bat)
KEGG pathway mmyo04613
Class: Organismal Systems > Immune system

Neutrophils play a central role in innate immune defense. One of the mechanisms of neutrophil action is the formation of neutrophil extracellular traps (NETs), the extracellular structures composed of chromatin coated with histones, proteases and granular and cytosolic proteins that help catch and kill microorganisms. NETs are formed by a process known as "NETosis" that can be triggered by microorganisms and endogenous stimuli, such as damage-associated molecular patterns and immune complexes, and involves activation in most cases of nicotinamide adenine dinucleotide phosphate (NADPH)-oxidase, which produces reactive oxygen species (ROS). Recent study has reported that there are two different mechanisms of NETosis, including a lytic NETosis and a vital NETosis. Lytic NETosis begins with nuclear delobulation and the disassembly of the nuclear envelope and continues with loss of cellular polarization, chromatin decondensation and plasma membrane rupture. Vital NETosis can occur independently of cell death and involves the secreted expulsion of nuclear chromatin that is accompanied by the release of granule proteins through degranulation.
